Drug metabolism - other enzymes in unclassified Ruminococcaceae (metagenomic species pangenome msp_0400)
Subsystem of Gut microbiome atlas model msp_0400, a genome-scale metabolic model of unclassified Ruminococcaceae (metagenomic species pangenome msp_0400). It holds 9 reactions.
The model file names no subsystems; reactions are grouped by the subsystem or pathway that their identifiers have in BiGG, VMH, KEGG or MetaCyc, so a group may be only a fragment of its pathway.

1. alpha-fluoro-beta-ureidopropionic acid amidohydrolase, EC 3.5.1.6
   H2O + 2 H+ + 2-Fluoro-3-ureidopropionic acid -> CO2 + NH3 + alpha-Fluoro-beta-alanine  (cytosol)

2. 5-fluorouridine:phosphate alpha-D-ribosyltransferase, EC 2.4.2.3
   Ribose 1-phosphate + 5-FU <-> Phosphate + H+ + 5-Fluorouridine  (cytosol)

3. ATP:5-fluorouridine 5'-phosphotransferase, EC 2.7.1.48
   ATP + 5-Fluorouridine <-> ADP + 5-Fluorouridine monophosphate  (cytosol)

4. 5-fluorouridine monophosphate:diphosphate, EC 2.4.2.10
   PRPP + 5-FU -> PPi + 5-Fluorouridine monophosphate  (cytosol)

5. 6-thioinosine 5'-monophosphate:diphosphate, EC 2.4.2.8
   PRPP + Mercaptopurine <-> PPi + 6-Thioinosine 5'-monophosphate  (cytosol)

6. 6-thioinosine 5'-monophosphate:NAD+ oxidoreductase, EC 1.1.1.205
   H2O + NAD + 6-Thioinosine 5'-monophosphate <-> NADH + H+ + 6-Thioxanthine 5'-monophosphate  (cytosol)

7. 6-methylthiopurine 5'-monophosphate ribonucleotide:diphosphate, EC 2.4.2.8
   PRPP + 6-Methylmercaptopurine -> PPi + 6-Methylthioinosine-5'-monophosphate  (cytosol)

8. 6-thioguanosine monophosphate:diphosphate, EC 2.4.2.8
   PRPP + Thioguanine <-> PPi + 6-Thioguanosine monophosphate  (cytosol)

9. 6-thioxanthine 5'-monophosphate:L-glutamine amido-ligase, EC 6.3.5.2
   PPi + AMP + L-Glutamate + H+ + 6-Thioguanosine monophosphate -> H2O + ATP + L-Glutamine + 6-Thioxanthine 5'-monophosphate  (cytosol)